Bivm
Organism: Rattus norvegicus (translated from human by orthology)
Evidence: text mining, prediction, high-throughput screens or automatic expansion of pathway diagrams; not curated as such by hand
Identifier: D4A204

Text-mined or predicted regulation:
1. Transcription factors without a cited paper, each regulates transcription of Bivm: A0A8I5ZMQ8, Ets1, Fos, Gata3, Tfap2c [PAZAR, DoRothEA confidence D]; A6IYS9, Irf3 [ReMap, DoRothEA confidence D]; E2f4 [JASPAR, PAZAR, DoRothEA confidence C]